Cell cycle organisation > DNA replication > initiation
Selaginella moellendorffii, MapMan bin assignment (PLAZA 5.0)

Identifier: 13.2.2
Parent bin: Cell cycle organisation > DNA replication
Child terms with annotated genes: Cell cycle organisation > DNA replication > initiation > auxiliary factor (CDC45) (1); Cell cycle organisation > DNA replication > initiation > MCM8-9 auxiliary complex (2); Cell cycle organisation > DNA replication > initiation > replicated DNA checkpoint protein (TopBP1) (1); Cell cycle organisation > DNA replication > initiation > GINS DNA replication fork maintenance complex (4)

Cell cycle organisation > DNA replication > initiation > auxiliary factor (CDC45) (1):
SMO307G0064

Cell cycle organisation > DNA replication > initiation > MCM8-9 auxiliary complex (2):
SMO013G0030, SMO356G0297

Cell cycle organisation > DNA replication > initiation > replicated DNA checkpoint protein (TopBP1) (1):
- SMO367G0571

Cell cycle organisation > DNA replication > initiation > GINS DNA replication fork maintenance complex (4):
SMO351G0117 SMO347G0348 SMO358G0240 SMO356G0622
